Organism: Novosphingobium kunmingense. Proteins placed by automatic annotation (unreviewed entries).

Sub-pathway: 1-deoxy-D-xylulose 5-phosphate from D-glyceraldehyde 3-phosphate and pyruvate
Step 1 of 1: 1-deoxy-D-xylulose-5-phosphate synthase (EC 2.2.1.7). Genes: dxs (B0I00_2793, A0A2N0H5G8)
  D-glyceraldehyde 3-phosphate + pyruvate + H(+) = 1-deoxy-D-xylulose 5-phosphate + CO2 [RHEA:12605]

Pathway: 1-deoxy-D-xylulose 5-phosphate biosynthesis (metabolic intermediate biosynthesis) in Novosphingobium kunmingense.
